Organism: Synechococcus elongatus PCC 6301. Proteins placed by automatic annotation (unreviewed entries).

Sub-pathway: L-tryptophan from chorismate
Step 5 of 5: tryptophan synthase (EC 4.2.1.20). Genes: trpB (syc1948_c, A0A0H3KB82)
  (1S,2R)-1-C-(indol-3-yl)glycerol 3-phosphate + L-serine = D-glyceraldehyde 3-phosphate + L-tryptophan + H2O [RHEA:10532]

Pathway: L-tryptophan biosynthesis (amino-acid biosynthesis) in Synechococcus elongatus PCC 6301.
